Nucleotide Metabolism in Sinorhizobium medicae WSM419
Subsystem of EMBL GEMs Sinorhizobium medicae WSM419, a genome-scale metabolic model of Sinorhizobium medicae WSM419. It holds 3 reactions and 3 genes.
The model file names no subsystems; reactions are grouped by the subsystem or pathway that their identifiers have in BiGG, VMH, KEGG or MetaCyc, so a group may be only a fragment of its pathway.

reaction | equation | compartment | EC | gene rule | PMID
ADK2: Adenylate kinase (Inorganic triphosphate) | AMP + Inorganic triphosphate <=> ADP + Diphosphate | cytosol | 2.7.4.3 | YP_001326695.1 | -
CTPS1: CTP synthase  NH3 | ATP + Ammonium + UTP => ADP + CTP + 2 H+ + Phosphate | cytosol | 6.3.4.2 | YP_001326757.1 | -
MCSNAH: 5-Methylcytosine aminohydrolase | H+ + H2O + 5-Methylcytosine <=> Ammonium + Thymine | cytosol | 3.5.4.1 | YP_001326107.1 | -

Genes: YP_001326695.1, YP_001326757.1, YP_001326107.1